# Photosynthesis > photophosphorylation > photosystem II > PS-II complex > component PsbX

Organism: Zostera marina
Source: MapMan bin assignment (PLAZA 5.0)

Genes assigned to this bin (1):
- Zosma02g19910

Identifier: 1.1.1.2.12
Parent bin: Photosynthesis > photophosphorylation > photosystem II > PS-II complex
